Organism: Psychromicrobium silvestre. Proteins placed by automatic annotation (unreviewed entries).

Member: glucuronate isomerase (EC 5.3.1.12). Genes: FHU41_002415 (A0A7Y9LV92)
  D-glucuronate = D-fructuronate [RHEA:13049]

Pathway: pentose and glucuronate interconversion (carbohydrate metabolism) in Psychromicrobium silvestre.
